# Cellular respiration > oxidative phosphorylation > ATP synthase complex > peripheral MF1 subcomplex > subunit gamma

Organism: Cenchrus purpureus
Source: MapMan bin assignment (PLAZA 5.0)

Genes assigned to this bin (2):
- GWHGAORA026720
- GWHGAORA055055

Identifier: 2.4.6.2.3
Parent bin: Cellular respiration > oxidative phosphorylation > ATP synthase complex > peripheral MF1 subcomplex
